Riboflavin biosynthesis in Glaciecola punicea ACAM 611

Class: Cofactor biosynthesis. Proteins placed by automatic annotation (unreviewed entries).

Sub-pathway: 2-hydroxy-3-oxobutyl phosphate from D-ribulose 5-phosphate
Step 1 of 1: 3,4-dihydroxy-2-butanone-4-phosphate synthase (EC 4.1.99.12). Genes: ribB (GPUN_0197, H5T7S4)
  D-ribulose 5-phosphate = (2S)-2-hydroxy-3-oxobutyl phosphate + formate + H(+) [RHEA:18457]

Sub-pathway: 5-amino-6-(D-ribitylamino)uracil from GTP
Step 1 of 4: GTP cyclohydrolase II (EC 3.5.4.25). Genes: ribA (GPUN_0098, H5T7H5)
  GTP + 4 H2O = 2,5-diamino-6-hydroxy-4-(5-phosphoribosylamino)-pyrimidine + formate + 2 phosphate + 3 H(+) [RHEA:23704]
Step 2 of 4: diaminohydroxyphosphoribosylaminopyrimidine deaminase (EC 3.5.4.26); 5-amino-6-(5-phosphoribosylamino)uracil reductase (EC 1.1.1.193). Genes: ribD (GPUN_0199, H5T7S6)
  2,5-diamino-6-hydroxy-4-(5-phosphoribosylamino)-pyrimidine + H2O + H(+) = 5-amino-6-(5-phospho-D-ribosylamino)uracil + NH4(+) [RHEA:21868]
  5-amino-6-(5-phospho-D-ribitylamino)uracil + NADP(+) = 5-amino-6-(5-phospho-D-ribosylamino)uracil + NADPH + H(+) [RHEA:17845]

Sub-pathway: riboflavin from 2-hydroxy-3-oxobutyl phosphate and 5-amino-6-(D-ribitylamino)uracil
Step 1 of 2: 6,7-dimethyl-8-ribityllumazine synthase (EC 2.5.1.78). Genes: ribH (GPUN_0196, H5T7S3)
  (2S)-2-hydroxy-3-oxobutyl phosphate + 5-amino-6-(D-ribitylamino)uracil = 6,7-dimethyl-8-(1-D-ribityl)lumazine + phosphate + 2 H2O + H(+) [RHEA:26152]
